Organism: Fragaria vesca
Source: MapMan bin assignment (PLAZA 5.0)

Genes assigned to this bin (1):
- FvH4_6g17810

MapMan bin: Redox homeostasis > tocopherol biosynthesis > gamma-tocopherol methyltransferase (VTE4/TMT)
Identifier: 10.6.6
Parent bin: Redox homeostasis > tocopherol biosynthesis
